Organism: Corynebacterium doosanense CAU 212 = DSM 45436. Proteins placed by automatic annotation (unreviewed entries).

Other members. Genes: lspA (CDOO_09320, A0A097IH66)

Pathway: lipoprotein biosynthesis (signal peptide cleavage) (protein modification) in Corynebacterium doosanense CAU 212 = DSM 45436.
